Photobacterium_phosphoreum_MAG_01_testmultiplegenomes (TheMEMOLab/SalmonMicrobialGenomeAtlas_SMGA): Fatty acid biosynthesis
Organism: Photobacterium phosphoreum
8 reactions and 4 genes.
The model file names no subsystems; reactions are grouped by the subsystem or pathway that their identifiers have in BiGG, VMH, KEGG or MetaCyc, so a group may be only a fragment of its pathway.

1. Acetyl CoA carbon dioxide ligase ADP forming, EC 6.4.1.2
   ATP + Bicarbonate + Acetyl-CoA => H+ + ADP + Phosphate + Malonyl CoA  (cytosol)
   Genes: Photobacterium_phosphoreum_MAG_01__testmultiplegenomes.RAST.CDS.534 or Photobacterium_phosphoreum_MAG_01__testmultiplegenomes.RAST.CDS.615

2. Malonyl CoA acyl carrier protein S malonyltransferase, EC 2.3.1.39, 2.3.1.85, 2.3.1.86
   H+ + Malonyl CoA + ACP => CoA + Malonyl-[acyl-carrier protein]  (cytosol)
   Genes: unknown gene

3. Palmitate CoA ligase AMP forming, EC 6.2.1.3
   ATP + CoA + Hexadecanoate (n-C16:0) => H+ + Diphosphate + AMP + Palmitoyl-CoA (n-C16:0CoA)  (cytosol)
   Genes: Photobacterium_phosphoreum_MAG_01__testmultiplegenomes.RAST.CDS.1089

4. 3R 3 Hydroxybutanoyl acyl carrier protein hydro lyase, EC 4.2.1.58
   3R 3 Hydroxybutanoyl acyl carrier protein <=> H2O + But-2-enoyl-[acyl-carrier protein]  (cytosol)
   Genes: Photobacterium_phosphoreum_MAG_01__testmultiplegenomes.RAST.CDS.529

5. 3R 3 Hydroxybutanoyl acyl carrier protein hydro lyase, EC 2.3.1.85, 2.3.1.86, 4.2.1.58
   3 Hydroxyhexanoyl acp <=> H2O + Trans Hex 2 enoyl acp  (cytosol)
   Genes: Photobacterium_phosphoreum_MAG_01__testmultiplegenomes.RAST.CDS.529

6. 3R 3 Hydroxybutanoyl acyl carrier protein hydro lyase, EC 2.3.1.85, 2.3.1.86, 4.2.1.58
   3 Hydroxydodecanoyl acyl carrier protein <=> H2O + Trans Dodec 2 enoyl acyl carrier protein  (cytosol)
   Genes: Photobacterium_phosphoreum_MAG_01__testmultiplegenomes.RAST.CDS.529

7. 3R 3 Hydroxypalmitoyl acyl carrier protein hydro lyase, EC 2.3.1.85, 2.3.1.86, 4.2.1.61
   3R 3 Hydroxypalmitoyl acyl carrier protein <=> H2O + Trans-Hexadec-2-enoyl-[acyl-carrier protein]  (cytosol)
   Genes: Photobacterium_phosphoreum_MAG_01__testmultiplegenomes.RAST.CDS.529

8. 3R 3 Hydroxybutanoyl acyl carrier protein hydro lyase, EC 2.3.1.85, 2.3.1.86, 4.2.1.58
   3 Hydroxyoctanoyl acyl carrier protein <=> H2O + Trans Oct 2 enoyl acp  (cytosol)
   Genes: Photobacterium_phosphoreum_MAG_01__testmultiplegenomes.RAST.CDS.529